A KEGG organism pathway
Organism: Komagataeibacter oboediens (Prokaryotes > Bacteria > Alphaproteobacteria > Komagataeibacter)
Genes are placed on KEGG's reference pathway by orthology. The organism may not use every step.

Reaction sequence 1
1) Acetyl-[acyl-carrier protein] + Malonyl-[acyl-carrier protein] => Acetoacetyl-[acp]. Acetyl-[acyl-carrier protein] + Malonyl-[acyl-carrier protein] <=> Acetoacetyl-[acp] + CO2 + Acyl-carrier protein (R04355, EC 2.3.1.179). Catalysed by 3-oxoacyl-[acyl-carrier-protein] synthase II: fabF (LV478_10455).
2) Acetoacetyl-[acp] <=> (3R)-3-Hydroxybutanoyl-[acyl-carrier protein]. (3R)-3-Hydroxybutanoyl-[acyl-carrier protein] + NADP+ <=> Acetoacetyl-[acp] + NADPH + H+ (R04533, EC 1.1.1.100). Catalysed by 3-oxoacyl-[acyl-carrier protein] reductase: LV478_02560, fabG (LV478_10445), LV478_12545, LV478_15695.
3) (3R)-3-Hydroxybutanoyl-[acyl-carrier protein] <=> But-2-enoyl-[acyl-carrier protein]. (3R)-3-Hydroxybutanoyl-[acyl-carrier protein] <=> But-2-enoyl-[acyl-carrier protein] + H2O (R04428, EC 4.2.1.59). Catalysed by 3-hydroxyacyl-[acyl-carrier-protein] dehydratase: fabZ (LV478_08575).
4) But-2-enoyl-[acyl-carrier protein] <=> Butyryl-[acp]. Butyryl-[acp] + NAD+ <=> But-2-enoyl-[acyl-carrier protein] + NADH + H+ (R04429, EC 1.3.1.9). Catalysed by enoyl-[acyl-carrier protein] reductase I: fabI (LV478_15875); enoyl-[acyl-carrier protein] reductase II: LV478_16090. Alternatively: Butyryl-[acp] + NADP+ <=> But-2-enoyl-[acyl-carrier protein] + NADPH + H+ (R04430, EC 1.3.1.10). Catalysed by enoyl-[acyl-carrier protein] reductase I: fabI.
5) Butyryl-[acp] + Malonyl-[acyl-carrier protein] => 3-Oxohexanoyl-[acp]. Butyryl-[acp] + Malonyl-[acyl-carrier protein] <=> 3-Oxohexanoyl-[acp] + CO2 + Acyl-carrier protein (R04952, EC 2.3.1.179). Catalysed by 3-oxoacyl-[acyl-carrier-protein] synthase II: fabF.
6) 3-Oxohexanoyl-[acp] <=> (3R)-3-Hydroxyhexanoyl-[acyl-carrier protein]. (3R)-3-Hydroxyhexanoyl-[acyl-carrier protein] + NADP+ <=> 3-Oxohexanoyl-[acp] + NADPH + H+ (R04953, EC 1.1.1.100). Catalysed by 3-oxoacyl-[acyl-carrier protein] reductase: LV478_02560, fabG, LV478_12545, LV478_15695.
7) (3R)-3-Hydroxyhexanoyl-[acyl-carrier protein] <=> trans-Hex-2-enoyl-[acp]. (3R)-3-Hydroxyhexanoyl-[acyl-carrier protein] <=> trans-Hex-2-enoyl-[acp] + H2O (R04954, EC 4.2.1.59). Catalysed by 3-hydroxyacyl-[acyl-carrier-protein] dehydratase: fabZ.
8) trans-Hex-2-enoyl-[acp] <=> Hexanoyl-[acp]. Hexanoyl-[acp] + NAD+ <=> trans-Hex-2-enoyl-[acp] + NADH + H+ (R04955, EC 1.3.1.9). Catalysed by enoyl-[acyl-carrier protein] reductase I: fabI; enoyl-[acyl-carrier protein] reductase II: LV478_16090. Alternatively: Hexanoyl-[acp] + NADP+ <=> trans-Hex-2-enoyl-[acp] + NADPH + H+ (R04956, EC 1.3.1.10). Catalysed by enoyl-[acyl-carrier protein] reductase I: fabI.
9) Hexanoyl-[acp] + Malonyl-[acyl-carrier protein] => 3-Oxooctanoyl-[acp]. Hexanoyl-[acp] + Malonyl-[acyl-carrier protein] <=> 3-Oxooctanoyl-[acp] + CO2 + Acyl-carrier protein (R04957, EC 2.3.1.179). Catalysed by 3-oxoacyl-[acyl-carrier-protein] synthase II: fabF.
10) 3-Oxooctanoyl-[acp] <=> (3R)-3-Hydroxyoctanoyl-[acyl-carrier protein]. (3R)-3-Hydroxyoctanoyl-[acyl-carrier protein] + NADP+ <=> 3-Oxooctanoyl-[acp] + NADPH + H+ (R04536, EC 1.1.1.100). Catalysed by 3-oxoacyl-[acyl-carrier protein] reductase: LV478_02560, fabG, LV478_12545, LV478_15695.
11) (3R)-3-Hydroxyoctanoyl-[acyl-carrier protein] <=> trans-Oct-2-enoyl-[acp]. (3R)-3-Hydroxyoctanoyl-[acyl-carrier protein] <=> trans-Oct-2-enoyl-[acp] + H2O (R04537, EC 4.2.1.59). Catalysed by 3-hydroxyacyl-[acyl-carrier-protein] dehydratase: fabZ.
12) trans-Oct-2-enoyl-[acp] <=> Octanoyl-[acp]. Octanoyl-[acp] + NAD+ <=> trans-Oct-2-enoyl-[acp] + NADH + H+ (R04958, EC 1.3.1.9). Catalysed by enoyl-[acyl-carrier protein] reductase I: fabI; enoyl-[acyl-carrier protein] reductase II: LV478_16090. Alternatively: Octanoyl-[acp] + NADP+ <=> trans-Oct-2-enoyl-[acp] + NADPH + H+ (R04959, EC 1.3.1.10). Catalysed by enoyl-[acyl-carrier protein] reductase I: fabI.
13) Octanoyl-[acp] + Malonyl-[acyl-carrier protein] => 3-Oxodecanoyl-[acp]. Octanoyl-[acp] + Malonyl-[acyl-carrier protein] <=> 3-Oxodecanoyl-[acp] + CO2 + Acyl-carrier protein (R04960, EC 2.3.1.179). Catalysed by 3-oxoacyl-[acyl-carrier-protein] synthase II: fabF.
14) 3-Oxodecanoyl-[acp] <=> (3R)-3-Hydroxydecanoyl-[acyl-carrier protein]. (3R)-3-Hydroxydecanoyl-[acyl-carrier protein] + NADP+ <=> 3-Oxodecanoyl-[acp] + NADPH (R04534, EC 1.1.1.100). Catalysed by 3-oxoacyl-[acyl-carrier protein] reductase: LV478_02560, fabG, LV478_12545, LV478_15695.
15) (3R)-3-Hydroxydecanoyl-[acyl-carrier protein] <=> trans-Dec-2-enoyl-[acp]. (3R)-3-Hydroxydecanoyl-[acyl-carrier protein] <=> trans-Dec-2-enoyl-[acp] + H2O (R04535, EC 4.2.1.59). Catalysed by 3-hydroxyacyl-[acyl-carrier-protein] dehydratase: fabZ.
16) trans-Dec-2-enoyl-[acp] <=> Decanoyl-[acp]. Decanoyl-[acp] + NAD+ <=> trans-Dec-2-enoyl-[acp] + NADH + H+ (R04961, EC 1.3.1.9). Catalysed by enoyl-[acyl-carrier protein] reductase I: fabI; enoyl-[acyl-carrier protein] reductase II: LV478_16090. Alternatively: Decanoyl-[acp] + NADP+ <=> trans-Dec-2-enoyl-[acp] + NADPH + H+ (R04962, EC 1.3.1.10). Catalysed by enoyl-[acyl-carrier protein] reductase I: fabI.
17) Decanoyl-[acp] + Malonyl-[acyl-carrier protein] => 3-Oxododecanoyl-[acp]. Decanoyl-[acp] + Malonyl-[acyl-carrier protein] <=> 3-Oxododecanoyl-[acp] + CO2 + Acyl-carrier protein (R04963, EC 2.3.1.179). Catalysed by 3-oxoacyl-[acyl-carrier-protein] synthase II: fabF.
18) 3-Oxododecanoyl-[acp] <=> (3R)-3-Hydroxydodecanoyl-[acyl-carrier protein]. (3R)-3-Hydroxydodecanoyl-[acyl-carrier protein] + NADP+ <=> 3-Oxododecanoyl-[acp] + NADPH + H+ (R04964, EC 1.1.1.100). Catalysed by 3-oxoacyl-[acyl-carrier protein] reductase: LV478_02560, fabG, LV478_12545, LV478_15695.
19) (3R)-3-Hydroxydodecanoyl-[acyl-carrier protein] <=> trans-Dodec-2-enoyl-[acp]. (3R)-3-Hydroxydodecanoyl-[acyl-carrier protein] <=> trans-Dodec-2-enoyl-[acp] + H2O (R04965, EC 4.2.1.59). Catalysed by 3-hydroxyacyl-[acyl-carrier-protein] dehydratase: fabZ.
20) trans-Dodec-2-enoyl-[acp] <=> Dodecanoyl-[acyl-carrier protein]. Dodecanoyl-[acyl-carrier protein] + NAD+ <=> trans-Dodec-2-enoyl-[acp] + NADH + H+ (R04724, EC 1.3.1.9). Catalysed by enoyl-[acyl-carrier protein] reductase I: fabI; enoyl-[acyl-carrier protein] reductase II: LV478_16090. Alternatively: Dodecanoyl-[acyl-carrier protein] + NADP+ <=> trans-Dodec-2-enoyl-[acp] + NADPH + H+ (R04725, EC 1.3.1.10). Catalysed by enoyl-[acyl-carrier protein] reductase I: fabI.
21) Dodecanoyl-[acyl-carrier protein] + Malonyl-[acyl-carrier protein] => 3-Oxotetradecanoyl-[acp]. Dodecanoyl-[acyl-carrier protein] + Malonyl-[acyl-carrier protein] <=> 3-Oxotetradecanoyl-[acp] + CO2 + Acyl-carrier protein (R04726, EC 2.3.1.179). Catalysed by 3-oxoacyl-[acyl-carrier-protein] synthase II: fabF.
22) 3-Oxotetradecanoyl-[acp] <=> (3R)-3-Hydroxytetradecanoyl-[acyl-carrier protein]. (3R)-3-Hydroxytetradecanoyl-[acyl-carrier protein] + NADP+ <=> 3-Oxotetradecanoyl-[acp] + NADPH + H+ (R04566, EC 1.1.1.100). Catalysed by 3-oxoacyl-[acyl-carrier protein] reductase: LV478_02560, fabG, LV478_12545, LV478_15695.
23) (3R)-3-Hydroxytetradecanoyl-[acyl-carrier protein] <=> trans-Tetradec-2-enoyl-[acp]. (3R)-3-Hydroxytetradecanoyl-[acyl-carrier protein] <=> trans-Tetradec-2-enoyl-[acp] + H2O (R04568, EC 4.2.1.59). Catalysed by 3-hydroxyacyl-[acyl-carrier-protein] dehydratase: fabZ.
24) trans-Tetradec-2-enoyl-[acp] <=> Tetradecanoyl-[acp]. Tetradecanoyl-[acp] + NAD+ <=> trans-Tetradec-2-enoyl-[acp] + NADH + H+ (R04966, EC 1.3.1.9). Catalysed by enoyl-[acyl-carrier protein] reductase I: fabI; enoyl-[acyl-carrier protein] reductase II: LV478_16090. Alternatively: Tetradecanoyl-[acp] + NADP+ <=> trans-Tetradec-2-enoyl-[acp] + NADPH + H+ (R04967, EC 1.3.1.10). Catalysed by enoyl-[acyl-carrier protein] reductase I: fabI.
25) Tetradecanoyl-[acp] + Malonyl-[acyl-carrier protein] => 3-Oxohexadecanoyl-[acp]. Tetradecanoyl-[acp] + Malonyl-[acyl-carrier protein] <=> 3-Oxohexadecanoyl-[acp] + CO2 + Acyl-carrier protein (R04968, EC 2.3.1.179). Catalysed by 3-oxoacyl-[acyl-carrier-protein] synthase II: fabF.
26) 3-Oxohexadecanoyl-[acp] <=> (3R)-3-Hydroxypalmitoyl-[acyl-carrier protein]. (3R)-3-Hydroxypalmitoyl-[acyl-carrier protein] + NADP+ <=> 3-Oxohexadecanoyl-[acp] + NADPH + H+ (R04543, EC 1.1.1.100). Catalysed by 3-oxoacyl-[acyl-carrier protein] reductase: LV478_02560, fabG, LV478_12545, LV478_15695.
27) (3R)-3-Hydroxypalmitoyl-[acyl-carrier protein] <=> trans-Hexadec-2-enoyl-[acp]. (3R)-3-Hydroxypalmitoyl-[acyl-carrier protein] <=> trans-Hexadec-2-enoyl-[acp] + H2O (R04544, EC 4.2.1.59). Catalysed by 3-hydroxyacyl-[acyl-carrier-protein] dehydratase: fabZ.
28) trans-Hexadec-2-enoyl-[acp] <=> Hexadecanoyl-[acp]. Hexadecanoyl-[acp] + NAD+ <=> trans-Hexadec-2-enoyl-[acp] + NADH + H+ (R04969, EC 1.3.1.9). Catalysed by enoyl-[acyl-carrier protein] reductase I: fabI; enoyl-[acyl-carrier protein] reductase II: LV478_16090. Alternatively: Hexadecanoyl-[acp] + NADP+ <=> trans-Hexadec-2-enoyl-[acp] + NADPH + H+ (R04970, EC 1.3.1.10). Catalysed by enoyl-[acyl-carrier protein] reductase I: fabI.

Reaction sequence 2 (genes listed for only part of it)
1) Acetyl-CoA <=> Malonyl-CoA. ATP + Acetyl-CoA + HCO3- <=> ADP + Orthophosphate + Malonyl-CoA (R00742, EC 6.4.1.2). Catalysed by acetyl-CoA carboxylase, biotin carboxylase subunit: accC (LV478_06070), accC (LV478_09860); acetyl-CoA carboxylase carboxyl transferase subunit alpha: LV478_08425; acetyl-CoA carboxylase carboxyl transferase subunit beta: accD (LV478_05790); acetyl-CoA carboxylase biotin carboxyl carrier protein: accB (LV478_06075), LV478_09855.
2) Malonyl-CoA => Malonyl-[acyl-carrier protein]. Malonyl-CoA + Acyl-carrier protein <=> CoA + Malonyl-[acyl-carrier protein] (R01626, EC 2.3.1.39). Catalysed by [acyl-carrier-protein] S-malonyltransferase: fabD (LV478_10440).
3) From the substrate of step 1: Acetyl-CoA => Acetyl-[acyl-carrier protein]. Reaction R01624. No gene is listed for this step.
4) Acetyl-[acyl-carrier protein] + Malonyl-[acyl-carrier protein] => Acetoacetyl-[acp]. Reaction R04355 (fabF), as in step 1 of reaction sequence 1.
* Alternative to steps 3-4: Acetyl-CoA + Malonyl-[acyl-carrier protein] => Acetoacetyl-[acp]. Acetyl-CoA + Malonyl-[acyl-carrier protein] <=> Acetoacetyl-[acp] + CoA + CO2 (R10707, EC 2.3.1.180). Catalysed by 3-oxoacyl-[acyl-carrier-protein] synthase III: LV478_17165.

Further reactions
* Acyl-[acyl-carrier protein] + Malonyl-[acyl-carrier protein] => 3-Oxoacyl-[acyl-carrier protein]. Acyl-[acyl-carrier protein] + Malonyl-[acyl-carrier protein] <=> 3-Oxoacyl-[acyl-carrier protein] + CO2 + Acyl-carrier protein (R02768, EC 2.3.1.179). Catalysed by 3-oxoacyl-[acyl-carrier-protein] synthase II: fabF.
* 3-Oxoacyl-[acyl-carrier protein] <=> (3R)-3-Hydroxyacyl-[acyl-carrier protein]. (3R)-3-Hydroxyacyl-[acyl-carrier protein] + NADP+ <=> 3-Oxoacyl-[acyl-carrier protein] + NADPH + H+ (R02767, EC 1.1.1.100). Catalysed by 3-oxoacyl-[acyl-carrier protein] reductase: LV478_02560, fabG, LV478_12545, LV478_15695.
* (3R)-3-Hydroxyacyl-[acyl-carrier protein] <=> trans-2,3-Dehydroacyl-[acyl-carrier protein]. (3R)-3-Hydroxyacyl-[acyl-carrier protein] <=> trans-2,3-Dehydroacyl-[acyl-carrier protein] + H2O (R10208, EC 4.2.1.59). Catalysed by 3-hydroxyacyl-[acyl-carrier-protein] dehydratase: fabZ.
* trans-2,3-Dehydroacyl-[acyl-carrier protein] <=> Acyl-[acyl-carrier protein]. Acyl-[acyl-carrier protein] + NAD+ <=> trans-2,3-Dehydroacyl-[acyl-carrier protein] + NADH + H+ (R01403, EC 1.3.1.9). Catalysed by enoyl-[acyl-carrier protein] reductase I: fabI; enoyl-[acyl-carrier protein] reductase II: LV478_16090.
* trans-2,3-Dehydroacyl-[acyl-carrier protein] <=> Acyl-[acyl-carrier protein]. Acyl-[acyl-carrier protein] + NADP+ <=> trans-2,3-Dehydroacyl-[acyl-carrier protein] + NADPH + H+ (R01404, EC 1.3.1.10). Catalysed by enoyl-[acyl-carrier protein] reductase I: fabI.
* Hexadecanoyl-[acp] + Malonyl-[acyl-carrier protein] => 3-Oxostearoyl-[acp]. Hexadecanoyl-[acp] + Malonyl-[acyl-carrier protein] <=> 3-Oxostearoyl-[acp] + Acyl-carrier protein + CO2 (R07762, EC 2.3.1.179). Catalysed by 3-oxoacyl-[acyl-carrier-protein] synthase II: fabF.
* 3-Oxostearoyl-[acp] <=> (3R)-3-Hydroxyoctadecanoyl-[acyl-carrier protein]. 3-Oxostearoyl-[acp] + NADPH + H+ <=> (3R)-3-Hydroxyoctadecanoyl-[acyl-carrier protein] + NADP+ (R07763, EC 1.1.1.100). Catalysed by 3-oxoacyl-[acyl-carrier protein] reductase: LV478_02560, fabG, LV478_12545, LV478_15695.
* (3R)-3-Hydroxyoctadecanoyl-[acyl-carrier protein] <=> (2E)-Octadecenoyl-[acp]. (3R)-3-Hydroxyoctadecanoyl-[acyl-carrier protein] <=> (2E)-Octadecenoyl-[acp] + H2O (R07764, EC 2.3.1.-, 4.2.1.-). Catalysed by 3-hydroxyacyl-[acyl-carrier-protein] dehydratase: fabZ.
* (2E)-Octadecenoyl-[acp] <=> Octadecanoyl-[acyl-carrier protein]. (2E)-Octadecenoyl-[acp] + NADH + H+ <=> Octadecanoyl-[acyl-carrier protein] + NAD+ (R07765, EC 1.3.1.9). Catalysed by enoyl-[acyl-carrier protein] reductase I: fabI; enoyl-[acyl-carrier protein] reductase II: LV478_16090.

Other genes on the map
* LV478_10450: acyl carrier protein [K02078]
* LV478_10520: acyl carrier protein [K02078]

This pathway is Fatty acid biosynthesis - Komagataeibacter oboediens.
KEGG pathway koi00061
Class: Metabolism > Lipid metabolism

Modules complete in this genome
* Fatty acid biosynthesis, initiation (M00082)
* Fatty acid biosynthesis, elongation (M00083)
